Carbohydrate metabolism > nucleotide sugar biosynthesis > UDP-D-glucuronic acid biosynthesis > UDP-D-glucose 6-dehydrogenase
Glycine max, MapMan bin assignment (PLAZA 5.0)

Identifier: 3.13.3.1
Parent bin: Carbohydrate metabolism > nucleotide sugar biosynthesis > UDP-D-glucuronic acid biosynthesis

Genes assigned to this bin (8):
- LOC100803962 (UDP-glucose 6-dehydrogenase 1)
- LOC100794368 (UDP-glucose 6-dehydrogenase 1)
- LOC100799142 (UDP-glucose 6-dehydrogenase 4)
- LOC100810907 (UDP-glucose 6-dehydrogenase 1)
- LOC100781197 (UDP-glucose 6-dehydrogenase 1)
- LOC100820448 (UDP-glucose 6-dehydrogenase 4-like)
- LOC100802280 (UDP-glucose 6-dehydrogenase 1)
- UGD1 (UDP-glucose dehydrogenase)
